L-arginine degradation via AST pathway in Legionella wadsworthii

Class: Amino-acid degradation. Proteins placed by automatic annotation (unreviewed entries).

Sub-pathway: L-glutamate and succinate from L-arginine
Step 2 of 5: N-succinylarginine dihydrolase (EC 3.5.3.23). Genes: astB (NCTC11532_01539, A0A378LRH4)
  N(2)-succinyl-L-arginine + 2 H2O + 2 H(+) = N(2)-succinyl-L-ornithine + 2 NH4(+) + CO2 [RHEA:19533]
Step 4 of 5: succinylglutamate-semialdehyde dehydrogenase (EC 1.2.1.71). Genes: astD (NCTC11532_01538, A0A378LRD5)
  N-succinyl-L-glutamate 5-semialdehyde + NAD(+) + H2O = N-succinyl-L-glutamate + NADH + 2 H(+) [RHEA:10812]
